# Sulfur metabolism - Salinicola sp. JS01
KEGG pathway sajs00920
Organism: Salinicola sp. JS01 (Prokaryotes > Bacteria > other Gammaproteobacteria > Salinicola)
Derived from the reference map by orthology, which does not show that the pathway is active here.
Class: Metabolism > Energy metabolism

Sulfur is an essential element for life and the metabolism of organic sulfur compounds plays an important role in the global sulfur cycle. Sulfur occurs in various oxidation states ranging from +6 in sulfate to -2 in sulfide (H2S). Sulfate reduction can occur in both an energy consuming assimilatory pathway and an energy producing dissimilatory pathway. The assimilatory pathway, which is found in a wide range of organisms, produces reduced sulfur compounds for the biosynthesis of S-containing amino acids and does not lead to direct excretion of sulfide. In the dissimilatory pathway, which is restricted to obligatory anaerobic bacterial and archaeal lineages, sulfate (or sulfur) is the terminal electron acceptor of the respiratory chain producing large quantities of inorganic sulfide. Both pathways start from the activation of sulfate by reaction with ATP to form adenylyl sulfate (APS). In the assimilatory pathway APS is converted to 3'-phosphoadenylyl sulfate (PAPS) and then reduced to sulfite, and sulfite is further reduced to sulfide by the assimilatory sulfite reductase. In the dissimilatory pathway APS is directly reduced to sulfite, and sulfite is further reduced to sulfide by the dissimilatory sulfite reductase. The capacity for oxidation of sulfur is quite widespread among bacteria and archaea, comprising phototrophs and chemolithoautotrophs. The SOX (sulfur-oxidation) system is a well-known sulfur oxidation pathway and is found in both photosynthetic and non-photosynthetic sulfur-oxidizing bacteria. Green sulfur bacteria and purple sulfur bacteria carry out anoxygenic photosynthesis with reduced sulfur compounds such as sulfide and elemental sulfur, as well as thiosulfate (in some species with the SOX system), as the electron donor for photoautotrophic growth. In some chemolithoautotrophic sulfur oxidizers (such as Thiobacillus denitrificans), it has been suggested that dissimilatory sulfur reduction enzymes operate in the reverse direction, forming a sulfur oxidation pathway from sulfite to APS and then to sulfate.

## Assimilatory sulfate reduction, sulfate => H2S (module M00176, partly present)
Step 1: Sulfate <=> Adenylyl sulfate. ATP + Sulfate <=> Diphosphate + Adenylyl sulfate (R00529, EC 2.7.7.4). Catalysed by sulfate adenylyltransferase subunit 1: cysN (QO259_07970), cysN (QO259_11970); sulfate adenylyltransferase subunit 2: cysD (QO259_07965), cysD (QO259_11975).
Step 2: Adenylyl sulfate => 3'-Phosphoadenylyl sulfate. ATP + Adenylyl sulfate <=> ADP + 3'-Phosphoadenylyl sulfate (R00509, EC 2.7.1.25). Catalysed by adenylylsulfate kinase: cysC (QO259_08010).
Step 3: 3'-Phosphoadenylyl sulfate => Sulfite. Thioredoxin + 3'-Phosphoadenylyl sulfate <=> Thioredoxin disulfide + Sulfite + Adenosine 3',5'-bisphosphate (R02021, EC 1.8.4.8). Catalysed by phosphoadenosine phosphosulfate reductase: QO259_06665.
Step 4: Sulfite <=> Hydrogen sulfide. Hydrogen sulfide + 3 NADP+ + 3 H2O <=> Sulfite + 3 NADPH + 3 H+ (R00858, EC 1.8.1.2). Catalysed by sulfite reductase (NADPH) hemoprotein beta-component: QO259_08570.

## Further reactions
  3-(Methylthio)propanoyl-CoA => 3-(Methylthio)acryloyl-CoA. 3-(Methylthio)propanoyl-CoA + Acceptor <=> 3-(Methylthio)acryloyl-CoA + Reduced acceptor (R11130, EC 1.3.99.41). Catalysed by 3-(methylsulfanyl)propanoyl-CoA dehydrogenase: QO259_05365.
  L-Serine => O-Acetyl-L-serine. L-Serine + Acetyl-CoA <=> O-Acetyl-L-serine + CoA (R00586, EC 2.3.1.30). Catalysed by serine O-acetyltransferase: QO259_11175, QO259_11965.
  3'-Phosphoadenylyl sulfate => Adenylyl sulfate. 3'-Phosphoadenylyl sulfate + H2O <=> Adenylyl sulfate + Orthophosphate (R00508, EC 3.1.3.7). Catalysed by 3'(2'), 5'-bisphosphate nucleotidase: cysQ (QO259_07960), cysQ (QO259_08055).
  O-Succinyl-L-homoserine + Hydrogen sulfide => Succinate + L-Homocysteine. O-Succinyl-L-homoserine + Hydrogen sulfide <=> L-Homocysteine + Succinate (R01288, EC 2.5.1.-). Catalysed by O-succinylhomoserine sulfhydrylase: QO259_10745.
  Hydrogen sulfide => Polysulfide. n Hydrogen sulfide + n Quinone <=> Polysulfide + n Hydroquinone (R10152, EC 1.8.5.4). Catalysed by sulfide:quinone oxidoreductase: QO259_17830.
  Thiosulfate => Sulfite. Thiosulfate + Cyanide ion <=> Sulfite + Thiocyanate (R01931, EC 2.8.1.1). Catalysed by thiosulfate/3-mercaptopyruvate sulfurtransferase: QO259_07565, QO259_11835; thiosulfate sulfurtransferase: glpE (QO259_02790).
  L-Homoserine => O-Succinyl-L-homoserine. Succinyl-CoA + L-Homoserine <=> CoA + O-Succinyl-L-homoserine (R01777, EC 2.3.1.46). Catalysed by homoserine O-acetyltransferase/O-succinyltransferase: QO259_20195.

## Other genes on the map
  QO259_06885: TOBE-like domain-containing protein [K02045; EC 7.3.2.3]
  cysT (QO259_06895): sulfate/thiosulfate ABC transporter permease CysT [K02046]
  cysW (QO259_06890): sulfate ABC transporter permease subunit CysW [K02047]
  cysP (QO259_06900): thiosulfate ABC transporter substrate-binding protein CysP [K02048]
